MapMan bin: Protein homeostasis > autophagy > phagophore expansion > ATG8-binding cargo receptor activities > cargo receptor protein (PUX7/8/9/13)
Species: Arabidopsis thaliana
Database: MapMan bin assignment (PLAZA 5.0)
Identifier: 19.3.3.1.4
Parent bin: Protein homeostasis > autophagy > phagophore expansion > ATG8-binding cargo receptor activities

Genes assigned to this bin (4):
AT1G14570, AT4G00752, AT4G23040, SAY1
